Organism: Zea mays
Source: MapMan bin assignment (PLAZA 5.0)

Threonine reactive imine intermediate deaminase (1):
LOC100273379

Methionine gamma-lyase (1):
LOC103628064

Acetolactate synthase complex (5):
LOC100274341, LOC100279727, LOC100284799, LOC100285396, LOC100381801

Reductoisomerase (2):
LOC100193695, LOC103652503

Dehydratase (2):
- LOC100273676 (Dihydroxy-acid dehydratase chloroplastic)
- LOC100384514 (Dihydroxy-acid dehydratase chloroplastic)

Aminotransferase (4):
LOC100191754, LOC100281255, LOC100283367, Zm00001eb404340

MapMan bin: Amino acid metabolism > biosynthesis > aspartate family > aspartate-derived amino acids > isoleucine
Identifier: 4.1.2.2.8
Parent bin: Amino acid metabolism > biosynthesis > aspartate family > aspartate-derived amino acids
Child terms with annotated genes: Amino acid metabolism > biosynthesis > aspartate family > aspartate-derived amino acids > isoleucine > threonine reactive imine intermediate deaminase (RidA) (1); Amino acid metabolism > biosynthesis > aspartate family > aspartate-derived amino acids > isoleucine > methionine gamma-lyase (1); Amino acid metabolism > biosynthesis > aspartate family > aspartate-derived amino acids > isoleucine > acetolactate synthase complex (5); Amino acid metabolism > biosynthesis > aspartate family > aspartate-derived amino acids > isoleucine > ketol-acid reductoisomerase (2); Amino acid metabolism > biosynthesis > aspartate family > aspartate-derived amino acids > isoleucine > dihydroxy-acid dehydratase (2); Amino acid metabolism > biosynthesis > aspartate family > aspartate-derived amino acids > isoleucine > valine/leucine/isoleucine aminotransferase (4)
